A KEGG organism pathway
Organism: Sellimonas catena (Prokaryotes > Bacteria > Clostridia > Sellimonas)
Projected from a reference pathway through KEGG orthologs, so not all of it need apply to this organism.
Only part of this genome's gene assignments is listed here.

## Reaction sequence 1 (genes listed for only part of it)
(1) CO2 + D-Ribulose 1,5-bisphosphate => 3-Phospho-D-glycerate. Reaction R00024.
(2) 3-Phospho-D-glycerate => 3-Phospho-D-glyceroyl phosphate. Reaction R01512.
(3) 3-Phospho-D-glyceroyl phosphate => D-Glyceraldehyde 3-phosphate. D-Glyceraldehyde 3-phosphate + Orthophosphate + NAD+ <=> 3-Phospho-D-glyceroyl phosphate + NADH + H+ (R01061, EC 1.2.1.12). Catalysed by glyceraldehyde 3-phosphate dehydrogenase (phosphorylating): gap (ACI3DN_17440).
(4) D-Glyceraldehyde 3-phosphate <=> Glycerone phosphate (R01015, EC 5.3.1.1). Catalysed by triosephosphate isomerase (TIM): tpiA (ACI3DN_17430).
(5) D-Glyceraldehyde 3-phosphate + Glycerone phosphate => D-Fructose 1,6-bisphosphate. Reaction R01068.
(6) D-Fructose 1,6-bisphosphate => D-Fructose 6-phosphate. Reaction R00762.
(7) D-Fructose 6-phosphate + D-Glyceraldehyde 3-phosphate <=> D-Erythrose 4-phosphate + D-Xylulose 5-phosphate (R01067, EC 2.2.1.1). Catalysed by transketolase: ACI3DN_06885.
(8) D-Erythrose 4-phosphate + Glycerone phosphate => Sedoheptulose 1,7-bisphosphate. Reaction R01829.
(9) From the product of step 7: D-Erythrose 4-phosphate + D-Fructose 6-phosphate => Sedoheptulose 7-phosphate + D-Glyceraldehyde 3-phosphate. Sedoheptulose 7-phosphate + D-Glyceraldehyde 3-phosphate <=> D-Erythrose 4-phosphate + D-Fructose 6-phosphate (R08575, EC 2.2.1.2). Catalysed by transaldolase: fsa (ACI3DN_06875).
(10) From the product of step 8: Sedoheptulose 1,7-bisphosphate => Sedoheptulose 7-phosphate. Reaction R01845.
(11) Sedoheptulose 7-phosphate + D-Glyceraldehyde 3-phosphate <=> D-Ribose 5-phosphate + D-Xylulose 5-phosphate (R01641, EC 2.2.1.1). Catalysed by transketolase: ACI3DN_06885.
(12) D-Ribose 5-phosphate <=> D-Ribulose 5-phosphate (R01056, EC 5.3.1.6). Catalysed by ribose 5-phosphate isomerase B: rpiB (ACI3DN_03700).
(13) From the product of step 11: D-Xylulose 5-phosphate => D-Ribulose 5-phosphate. D-Ribulose 5-phosphate <=> D-Xylulose 5-phosphate (R01529, EC 5.1.3.1). Catalysed by ribulose-phosphate 3-epimerase: rpe (ACI3DN_11490).
(14) D-Ribulose 5-phosphate => D-Ribulose 1,5-bisphosphate. Reaction R01523.

## Further reactions
- Pyruvate => Phosphoenolpyruvate. ATP + Pyruvate + Orthophosphate <=> AMP + Phosphoenolpyruvate + Diphosphate (R00206, EC 2.7.9.1). Catalysed by pyruvate, orthophosphate dikinase: ppdK (ACI3DN_11675).
- Oxaloacetate => Phosphoenolpyruvate. ATP + Oxaloacetate <=> ADP + Phosphoenolpyruvate + CO2 (R00341, EC 4.1.1.49). Catalysed by phosphoenolpyruvate carboxykinase (ATP): pckA (ACI3DN_14265).

Name of this pathway: Carbon fixation in photosynthetic organisms - Sellimonas catena
KEGG pathway scaz00710
Class: Metabolism > Energy metabolism
